Glycolysis / Gluconeogenesis in unclassified Lachnoclostridium (metagenomic species pangenome msp_0056)
Subsystem of Gut microbiome atlas model msp_0056, a genome-scale metabolic model of unclassified Lachnoclostridium (metagenomic species pangenome msp_0056). It holds 24 reactions.
The model file names no subsystems; reactions are grouped by the subsystem or pathway that their identifiers have in BiGG, VMH, KEGG or MetaCyc, so a group may be only a fragment of its pathway.

- ATP + Oxaloacetate + H+ → ADP + CO2 + Phosphoenolpyruvate in the cytosol. ATP:oxaloacetate carboxy-lyase (transphosphorylating) (EC 4.1.1.49), no gene assigned.
- ADP + Phosphoenolpyruvate → ATP + Pyruvate in the cytosol. ATP:pyruvate O2-phosphotransferase (EC 2.7.1.40), no gene assigned.
- Pyruvate + TPP + H+ → CO2 + 2-Hydroxyethyl-ThPP in the cytosol. pyruvate:thiamin diphosphate acetaldehydetransferase (EC 1.2.4.1, 2.2.1.6, 4.1.1.1), no gene assigned.
- NADH + Pyruvate + H+ → NAD + L-Lactate in the cytosol. (S)-Lactate:NAD+ oxidoreductase (EC 1.1.1.27), no gene assigned.
- CoA + Pyruvate + 2 Oxidizedferredoxin → CO2 + Acetyl-CoA + 2 H+ + 2 Reducedferredoxin in the cytosol. pyruvate:ferredoxin 2-oxidoreductase (CoA-acetylating) (EC 1.2.7.1), no gene assigned.
- Acetyl-CoA + Dihydrolipoamide ⇌ CoA + S-Acetyldihydrolipoamide in the cytosol. acetyl-CoA:enzyme N6-(dihydrolipoyl)lysine S-acetyltransferase (EC 2.3.1.12), no gene assigned.
- 2-Phospho-D-glycerate ⇌ H2O + Phosphoenolpyruvate in the cytosol. 2-Phospho-D-glycerate hydro-lyase (EC 4.2.1.11), no gene assigned.
- NADP + Ethanol ⇌ NADPH + H+ + Acetaldehyde in the cytosol. Ethanol:NADP+ oxidoreductase (EC 1.1.1.2, 1.1.1.71), no gene assigned.
- H2O + NAD + Acetaldehyde → NADH + Acetate + 2 H+ in the cytosol. Acetaldehyde:NAD+ oxidoreductase (EC 1.2.1.3, 1.2.1.5), no gene assigned.
- NAD + Ethanol ⇌ NADH + H+ + Acetaldehyde in the cytosol. Ethanol:NAD+ oxidoreductase (EC 1.1.1.1, 1.1.1.71), no gene assigned.
- Glucose-1-phosphate ⇌ D-glucose-6-phosphate in the cytosol. alpha-D-Glucose 1-phosphate 1,6-phosphomutase (EC 5.4.2.2, 5.4.2.5), no gene assigned.
- D-glucose-6-phosphate ⇌ beta-D-Glucose 6-phosphate in the cytosol. alpha-D-Glucose 6-phosphate ketol-isomerase (EC 5.1.3.15, 5.3.1.9), no gene assigned.
- beta-D-Glucose 6-phosphate ⇌ D-fructose-6-phosphate in the cytosol. beta-D-Glucose 6-phosphate ketol-isomerase (EC 5.3.1.9), no gene assigned.
- Glyceraldehyde3-phosphate ⇌ Glycerone-phosphate in the cytosol. D-Glyceraldehyde-3-phosphate ketol-isomerase (EC 5.3.1.1), no gene assigned.
- NAD + Phosphate + Glyceraldehyde3-phosphate ⇌ NADH + 1,3-Bisphospho-D-glycerate in the cytosol. D-Glyceraldehyde-3-phosphate:NAD+ oxidoreductase(phosphorylating) (EC 1.2.1.12, 1.2.1.13, 1.2.1.59), no gene assigned.
- ADP + 1,3-Bisphospho-D-glycerate → ATP + H+ + 3-Phosphoglycerate in the cytosol. ATP:3-phospho-D-glycerate 1-phosphotransferase (EC 2.7.2.3), no gene assigned.
- 2-Phospho-D-glycerate ⇌ 3-Phosphoglycerate in the cytosol. 2-Phospho-D-glycerate 2,3-phosphomutase (EC 5.4.2.1, 5.4.2.4), no gene assigned.
- D-Glucose ⇌ beta-D-Glucose in the cytosol. alpha-D-Glucose 1-epimerase (EC 5.1.3.3), no gene assigned.
- ATP + beta-D-Glucose → ADP + beta-D-Glucose 6-phosphate in the cytosol. ATP:D-glucose 6-phosphotransferase (EC 2.7.1.1, 2.7.1.2), no gene assigned.
- D-Glucose + H+ + Protein N-pros-phosphohistidine → D-glucose-6-phosphate + Protein histidine in the cytosol. Protein-N(pai)-phosphohistidine:sugar N(pai)-phosphotransferase (EC 2.7.1.69), no gene assigned.
- H+ + Salicin + Protein N-pros-phosphohistidine → Salicin-6P + Protein histidine in the cytosol. Protein-N(pai)-phosphohistidine:sugar N(pai)-phosphotransferase (EC 2.7.1.69), no gene assigned.
- H2O + Salicin-6P → beta-D-Glucose 6-phosphate + Saligenin in the cytosol. Salicin 6-phosphate glucohydrolase (EC 3.2.1.86), no gene assigned.
- H+ + Ursin + Protein N-pros-phosphohistidine → Arbutin-6P + Protein histidine in the cytosol. Protein-N(pai)-phosphohistidine:sugar N(pai)-phosphotransferase (EC 2.7.1.69), no gene assigned.
- H2O + Arbutin-6P → Quinol + beta-D-Glucose 6-phosphate in the cytosol. Arbutin 6-phosphate glucohydrolase (EC 3.2.1.86), no gene assigned.